# Integrated stress response (ISR) signaling pathway - Campylobacter californiensis
KEGG pathway ccaq04156
Organism: Campylobacter californiensis (Prokaryotes > Bacteria > Campylobacterota > Campylobacter)
Derived from the reference map by orthology, which does not show that the pathway is active here.
Class: Cellular Processes > Cell growth and death

## Genes
dnaK (CCAL_0656): molecular chaperone DnaK [K04043]
groEL (CCAL_1119): chaperonin GroEL [K04077; EC 5.6.1.7]
htpG (CCAL_0857): molecular chaperone HtpG [K04079]
